Pathway: Terpenoid backbone biosynthesis - Dactylosporangium sp. AC04546
KEGG pathway dact00900
Organism: Dactylosporangium sp. AC04546 (Prokaryotes > Bacteria > Actinomycetota > Dactylosporangium)
The steps and any description are KEGG's general ones. This genome's genes are matched to them by orthology.
Only part of this genome's gene assignments is listed here.
Class: Metabolism > Metabolism of terpenoids and polyketides

Terpenoids, also known as isoprenoids, are a large class of natural products consisting of isoprene (C5) units. There are two biosynthetic pathways, the mevalonate pathway and the non-mevalonate pathway or the MEP/DOXP pathway, for the terpenoid building blocks: isopentenyl diphosphate (IPP) and dimethylallyl diphosphate (DMAPP). The action of prenyltransferases then generates higher-order building blocks: geranyl diphosphate (GPP), farsenyl diphosphate (FPP), and geranylgeranyl diphosphate (GGPP), which are the precursors of monoterpenoids (C10), sesquiterpenoids (C15), and diterpenoids (C20), respectively. Condensation of these building blocks gives rise to the precursors of sterols (C30) and carotenoids (C40). The MEP/DOXP pathway is absent in higher animals and fungi, but in green plants the MEP/DOXP and mevalonate pathways co-exist in separate cellular compartments. The MEP/DOXP pathway, operating in the plastids, is responsible for the formation of essential oil monoterpenes and linalyl acetate, some sesquiterpenes, diterpenes, and carotenoids and phytol. The mevalonate pathway, operating in the cytosol, gives rise to triterpenes, sterols, and most sesquiterpenes.

C5 isoprenoid biosynthesis, non-mevalonate pathway (module M00096, complete in this genome)
(1) D-Glyceraldehyde 3-phosphate + Pyruvate <=> 1-Deoxy-D-xylulose 5-phosphate. Pyruvate + D-Glyceraldehyde 3-phosphate <=> 1-Deoxy-D-xylulose 5-phosphate + CO2 (R05636, EC 2.2.1.7). Catalysed by 1-deoxy-D-xylulose-5-phosphate synthase: dxs (KZZ52_08555).
(2) 1-Deoxy-D-xylulose 5-phosphate => 2-C-Methyl-D-erythritol 4-phosphate. 2-C-Methyl-D-erythritol 4-phosphate + NADP+ <=> 1-Deoxy-D-xylulose 5-phosphate + NADPH + H+ (R05688, EC 1.1.1.267). Catalysed by 1-deoxy-D-xylulose-5-phosphate reductoisomerase: dxr (KZZ52_07750).
(3) 2-C-Methyl-D-erythritol 4-phosphate => 4-(Cytidine 5'-diphospho)-2-C-methyl-D-erythritol. 2-C-Methyl-D-erythritol 4-phosphate + CTP <=> 4-(Cytidine 5'-diphospho)-2-C-methyl-D-erythritol + Diphosphate (R05633, EC 2.7.7.60). Catalysed by 2-C-methyl-D-erythritol 4-phosphate cytidylyltransferase: ispD (KZZ52_01420).
(4) 4-(Cytidine 5'-diphospho)-2-C-methyl-D-erythritol => 2-Phospho-4-(cytidine 5'-diphospho)-2-C-methyl-D-erythritol. Reaction R05634.
(5) 2-Phospho-4-(cytidine 5'-diphospho)-2-C-methyl-D-erythritol => 2-C-Methyl-D-erythritol 2,4-cyclodiphosphate. 2-Phospho-4-(cytidine 5'-diphospho)-2-C-methyl-D-erythritol <=> 2-C-Methyl-D-erythritol 2,4-cyclodiphosphate + CMP (R05637, EC 4.6.1.12). Catalysed by 2-C-methyl-D-erythritol 2,4-cyclodiphosphate synthase: ispF (KZZ52_01430).
(6) 2-C-Methyl-D-erythritol 2,4-cyclodiphosphate => 1-Hydroxy-2-methyl-2-butenyl 4-diphosphate. 2-C-Methyl-D-erythritol 2,4-cyclodiphosphate + 2 Reduced ferredoxin <=> 1-Hydroxy-2-methyl-2-butenyl 4-diphosphate + H2O + 2 Oxidized ferredoxin (R08689, EC 1.17.7.1). Catalysed by (E)-4-hydroxy-3-methylbut-2-enyl-diphosphate synthase: ispG (KZZ52_07760). Alternatively: 1-Hydroxy-2-methyl-2-butenyl 4-diphosphate + H2O + Oxidized flavodoxin <=> 2-C-Methyl-D-erythritol 2,4-cyclodiphosphate + Reduced flavodoxin (R10859, EC 1.17.7.3). Catalysed by (E)-4-hydroxy-3-methylbut-2-enyl-diphosphate synthase: ispG.
(7) 1-Hydroxy-2-methyl-2-butenyl 4-diphosphate => Isopentenyl diphosphate. Reaction R05884.
(8) Isopentenyl diphosphate <=> Dimethylallyl diphosphate (R01123, EC 5.3.3.2). Catalysed by isopentenyl-diphosphate Delta-isomerase: fni (KZZ52_32715), idi (KZZ52_59255).

Further reactions
Acetyl-CoA <=> Acetoacetyl-CoA. 2 Acetyl-CoA <=> CoA + Acetoacetyl-CoA (R00238, EC 2.3.1.9). Catalysed by acetyl-CoA C-acetyltransferase: KZZ52_06840, KZZ52_14060, KZZ52_16100, KZZ52_26290, KZZ52_29595.

Modules complete in this genome
C5 isoprenoid biosynthesis, non-mevalonate pathway (M00096)
